FAD biosynthesis in Desulfonatronum thiosulfatophilum

Class: Cofactor biosynthesis. Proteins placed by automatic annotation (unreviewed entries).

Sub-pathway: FAD from FMN
Step 1 of 1: FAD synthase (EC 2.7.7.2); riboflavin kinase (EC 2.7.1.26). Genes: SAMN05660653_00800 (A0A1G6B8V7)
  FMN + ATP + H(+) = FAD + diphosphate [RHEA:17237]
  riboflavin + ATP = FMN + ADP + H(+) [RHEA:14357]
